Hexose metabolism in Shimia isoporae

Class: Carbohydrate metabolism. Proteins placed by automatic annotation (unreviewed entries).

Member: aldose 1-epimerase (EC 5.1.3.3). Genes: BXY66_0403 (A0A4R1NJD5)
  alpha-D-glucose = beta-D-glucose [RHEA:10264]
